Pathway: Toll and Imd signaling pathway - Colossoma macropomum (tambaqui)
KEGG pathway cmao04624
Organism: Colossoma macropomum (tambaqui) (Eukaryotes > Animals > Fishes > Characiformes)
Genes are placed on KEGG's reference pathway by orthology. The organism may not use every step.
Class: Organismal Systems > Immune system

Insects, such as Drosophila, have evolved complex mechanisms to combat microbial infection. TOLL and IMD pathways are responsible for the immune response that functions through the production of antimicrobial peptides (AMPs). The TOLL pathway mainly detects fungi, Gram-positive bacteria and virulence factors (proteases et al.). Activation of the TOLL pathway results in degradation of Cactus and localization of Dorsal and Dif to the nucleus. On the other hand, the IMD pathway responses to Gram-negative bacteria and leads to the activation of Relish. Dorsal, Dif and Relish induce the transcriptional up-regulation of AMPs in the nucleus.

[Interactions and regulation (reference wiring, genes placed by orthology)]
* irak4 binds myd88 and irak1.
* irak1 activates nfkbiaa/nfkbiab by phosphorylation.
* nfkbiaa/nfkbiab binds rel.
* fbxw11a/fbxw11b activates nfkbiaa/nfkbiab by ubiquitination.
* duox activates Hydrogen peroxide.
* mapk14b group (mapk14b, mapk12b, mapk11, mapk14a, mapk13, mapk12a, zgc:171775) activates atf2 by phosphorylation.
* ube2d2 group (ube2d2, ube2d1b, ube2d3, ube2d4, ube2d2l, ube2d1a, 118819942 [UBE2D]) binds ube2v1/ube2v2/118813421 [UBE2V] and birc2.
* ube2v1/ube2v2/118813421 [UBE2V] binds ube2na.
* birc2 binds ube2na.
* birc2 binds casp22 group (casp22, casp10, casp8, 118807773 [CASP8], 118807774 [CASP8]) (ubiquitination).
* casp22 group binds fadd.
* map3k7 activates map2k7 by phosphorylation.
* map3k7 binds tab2.
* map2k7 activates mapk8b group (mapk8b, mapk8a, mapk10, mapk9) by phosphorylation.
* ikbkb activates nfkb1 by phosphorylation.
* faf1 inhibits nfkb1.

[Genes]
* pglyrp6 (118821696): peptidoglycan recognition protein [K01446]
* fadd (118819390): protein FADD [K02373]
* nfkb1 (118821638): nuclear factor NF-kappa-B p105 subunit [K02580]
* fbxw11a (118811449): F-box/WD repeat-containing protein 11a isoform X1 [K03362]
* fbxw11b (118824573): F-box/WD repeat-containing protein 11b [K03362]
* casp22 (118797027): caspase-22 [K04398; EC 3.4.22.61]
* casp10 (118805906): caspase-8 isoform X1 [K04398; EC 3.4.22.61]
* 118807773: caspase 8 [K04398; EC 3.4.22.61]
* 118807774: caspase 8 [K04398; EC 3.4.22.61]
* casp8 (118807777): caspase-8 [K04398; EC 3.4.22.61]
* tab2 (118815291): TGF-beta-activated kinase 1 and MAP3K7-binding protein 2 isoform X1 [K04404]
* map3k7 (118815329): mitogen-activated protein kinase kinase kinase 7 isoform X1 [K04427; EC 2.7.11.25]
* map3k4 (118816782): mitogen-activated protein kinase kinase kinase 4 isoform X1 [K04428; EC 2.7.11.25]
* map2k7 (118802941): dual specificity mitogen-activated protein kinase kinase 7 isoform X1 [K04431; EC 2.7.12.2]
* mapk8b (118809785): mitogen-activated protein kinase 8 isoform X1 [K04440; EC 2.7.11.24]
* mapk8a (118810413): mitogen-activated protein kinase 8 isoform X1 [K04440; EC 2.7.11.24]
* mapk10 (118820022): mitogen-activated protein kinase 10 isoform X1 [K04440; EC 2.7.11.24]
* mapk9 (118820354): mitogen-activated protein kinase 9 isoform X1 [K04440; EC 2.7.11.24]
* mapk14b (118799753): mitogen-activated protein kinase 14B isoform X1 [K04441; EC 2.7.11.24]
* mapk12b (118812248): mitogen-activated protein kinase 12b isoform X1 [K04441; EC 2.7.11.24]
* mapk11 (118812249): mitogen-activated protein kinase 11 [K04441; EC 2.7.11.24]
* mapk14a (118813192): mitogen-activated protein kinase 14A isoform X1 [K04441; EC 2.7.11.24]
* mapk13 (118813814): mitogen-activated protein kinase 13 [K04441; EC 2.7.11.24]
* mapk12a (118818088): mitogen-activated protein kinase 12 [K04441; EC 2.7.11.24]
* zgc:171775 (118822615): STKc_p38 domain-containing protein [K04441; EC 2.7.11.24]
* june (118814879): junE proto-oncogene, AP-1 transcription factor subunit [K04448]
* jun (118815433): transcription factor AP-1 [K04448]
* atf2 (118805699): cyclic AMP-dependent transcription factor ATF-2 [K04450]
* myd88 (118798879): myeloid differentiation primary response protein MyD88 [K04729]
* irak1 (118813884): interleukin-1 receptor-associated kinase 1 isoform X1 [K04730; EC 2.7.11.1]
* irak4 (118811803): interleukin-1 receptor-associated kinase 4 [K04733; EC 2.7.11.1]
* nfkbiaa (118815986): nuclear factor of kappa light polypeptide gene enhancer in B-cells inhibitor, alpha a [K04734]
* nfkbiab (118823828): nuclear factor of kappa light polypeptide gene enhancer in B-cells inhibitor, alpha b [K04734]
* ube2d2 (118801441): ubiquitin-conjugating enzyme E2 D2 [K06689; EC 2.3.2.23]
* ube2d1b (118809175): ubiquitin-conjugating enzyme E2 D1b [K06689; EC 2.3.2.23]
* ube2d3 (118810252): ubiquitin-conjugating enzyme E2 D3 isoform X1 [K06689; EC 2.3.2.23]
* ube2d4 (118813136): ubiquitin-conjugating enzyme E2 D4 [K06689; EC 2.3.2.23]
* 118819942: ubiquitin-conjugating enzyme E2 D [K06689; EC 2.3.2.23]
* ube2d2l (118821639): ubiquitin-conjugating enzyme E2D 2 (UBC4/5 homolog, yeast), like [K06689; EC 2.3.2.23]
* ube2d1a (118824086): ubiquitin-conjugating enzyme E2 D1a [K06689; EC 2.3.2.23]
* ikbkb (118813511): inhibitor of nuclear factor kappa-B kinase subunit beta [K07209; EC 2.7.11.10]
* rel (118810498): c-Rel proto-oncogene protein [K09254]
* ank2a (118817035): ankyrin-2 [K09255]
* ank2b (118825714): ankyrin-2 [K09255]
* ube2na (118817867): ubiquitin-conjugating enzyme E2Na [K10580; EC 2.3.2.23]
* ube2v1 (118799271): ubiquitin-conjugating enzyme E2 variant 1 [K10704]
* 118813421: ubiquitin-conjugating enzyme E2 variant 1-like [K10704]
* ube2v2 (118822797): ubiquitin-conjugating enzyme E2 variant 2 isoform X1 [K10704]
* duox (118811708): dual oxidase [K13411; EC 1.6.3.1, 1.11.1.-]
* birc2 (118820703): baculoviral IAP repeat-containing protein 2 isoform X1 [K16060]
* faf1 (118813717): FAS-associated factor 1 [K20703]
